Photosynthesis > photophosphorylation > photosystem II > repair and reassembly cycle > photoprotective factor (MPH1)
Lupinus albus, MapMan bin assignment (PLAZA 5.0)

Identifier: 1.1.1.4.5
Parent bin: Photosynthesis > photophosphorylation > photosystem II > repair and reassembly cycle

Genes assigned to this bin (1):
- Lalb_Chr01g0007451
